A KEGG organism pathway
Organism: Pyrenophora tritici-repentis (Eukaryotes > Fungi > Ascomycetes > Dothideomycetes)
Genes are placed on KEGG's reference pathway by orthology. The organism may not use every step.

## Reaction sequence 1
1) L-Glutamate => N-Acetyl-L-glutamate. Acetyl-CoA + L-Glutamate <=> CoA + N-Acetyl-L-glutamate (R00259, EC 2.3.1.1). Catalysed by amino-acid N-acetyltransferase: PtrM4_072570 (6349462); glutamate N-acetyltransferase / amino-acid N-acetyltransferase: PtrM4_015580 (6339309).
2) N-Acetyl-L-glutamate => N-Acetyl-L-glutamate 5-phosphate. ATP + N-Acetyl-L-glutamate <=> ADP + N-Acetyl-L-glutamate 5-phosphate (R02649, EC 2.7.2.8). Catalysed by N-acetyl-gamma-glutamyl-phosphate reductase / acetylglutamate kinase: PtrM4_108050 (6343906).
3) N-Acetyl-L-glutamate 5-phosphate => N-Acetyl-L-glutamate 5-semialdehyde. N-Acetyl-L-glutamate 5-semialdehyde + Orthophosphate + NADP+ <=> N-Acetyl-L-glutamate 5-phosphate + NADPH + H+ (R03443, EC 1.2.1.38). Catalysed by N-acetyl-gamma-glutamyl-phosphate reductase / acetylglutamate kinase: PtrM4_108050.
4) N-Acetyl-L-glutamate 5-semialdehyde => N-Acetylornithine. N-Acetylornithine + 2-Oxoglutarate <=> N-Acetyl-L-glutamate 5-semialdehyde + L-Glutamate (R02283, EC 2.6.1.11). Catalysed by acetylornithine aminotransferase: PtrM4_111680 (6343563).
5) N-Acetylornithine => L-Ornithine. N-Acetylornithine + H2O <=> Acetate + L-Ornithine (R00669, EC 3.5.1.16). Catalysed by acetylornithine deacetylase: PtrM4_064690 (6341102), PtrM4_148900 (6346628). Alternatively: N-Acetylornithine + L-Glutamate <=> L-Ornithine + N-Acetyl-L-glutamate (R02282, EC 2.3.1.35). Catalysed by glutamate N-acetyltransferase / amino-acid N-acetyltransferase: PtrM4_015580.

## Reaction sequence 2
1) Carbamoyl phosphate + L-Ornithine => L-Citrulline. Carbamoyl phosphate + L-Ornithine <=> Orthophosphate + L-Citrulline (R01398, EC 2.1.3.3). Catalysed by ornithine carbamoyltransferase: PtrM4_089310 (6342552).
2) L-Citrulline + L-Aspartate => N-(L-Arginino)succinate. ATP + L-Citrulline + L-Aspartate <=> AMP + Diphosphate + N-(L-Arginino)succinate (R01954, EC 6.3.4.5). Catalysed by argininosuccinate synthase: PtrM4_052590 (6344979).
3) N-(L-Arginino)succinate => L-Arginine + Fumarate. N-(L-Arginino)succinate <=> Fumarate + L-Arginine (R01086, EC 4.3.2.1). Catalysed by argininosuccinate lyase: PtrM4_106190 (6344053).

## Reaction sequence 3 (genes listed for only part of it)
1) Ammonia => L-Glutamine. ATP + L-Glutamate + Ammonia <=> ADP + Orthophosphate + L-Glutamine (R00253, EC 6.3.1.2). Catalysed by glutamine synthetase: PtrM4_022330 (6339080), PtrM4_110620 (6343662).
2) L-Glutamine => Carbamoyl phosphate. 2 ATP + L-Glutamine + HCO3- + H2O <=> 2 ADP + Orthophosphate + L-Glutamate + Carbamoyl phosphate (R00575, EC 6.3.5.5). Catalysed by carbamoyl-phosphate synthase large subunit: PtrM4_141050 (6345858); carbamoyl-phosphate synthase small subunit: PtrM4_126320 (6347703); carbamoyl-phosphate synthase / aspartate carbamoyltransferase: PtrM4_033780 (6347189).
3) Carbamoyl phosphate => L-Citrulline. Reaction R01398 (PtrM4_089310), as in step 1 of reaction sequence 2.
4) L-Citrulline => N-(L-Arginino)succinate. Reaction R01954 (PtrM4_052590), as in step 2 of reaction sequence 2.
5) N-(L-Arginino)succinate => L-Arginine. Reaction R01086 (PtrM4_106190), as in step 3 of reaction sequence 2.
6) L-Arginine => CO2 + Ammonia. Reaction R13308. No gene is listed for this step.

## Further reactions
N-Acetyl-L-citrulline => L-Citrulline. N-Acetyl-L-citrulline + H2O <=> Acetate + L-Citrulline (R09107, EC 3.5.1.16). Catalysed by acetylornithine deacetylase: PtrM4_064690, PtrM4_148900.
L-Arginine => L-Ornithine + Urea. L-Arginine + H2O <=> L-Ornithine + Urea (R00551, EC 3.5.3.1). Catalysed by arginase: PtrM4_044740 (6345176), PtrM4_030210 (6349953).
L-Glutamate <=> Ammonia. L-Glutamate + NAD+ + H2O <=> 2-Oxoglutarate + Ammonia + NADH + H+ (R00243, EC 1.4.1.2). Catalysed by glutamate dehydrogenase: PtrM4_001820 (6349794).
L-Glutamate <=> Ammonia. L-Glutamate + NADP+ + H2O <=> 2-Oxoglutarate + Ammonia + NADPH + H+ (R00248, EC 1.4.1.4). Catalysed by glutamate dehydrogenase (NADP+): PtrM4_091750 (6342318).
L-Glutamine => Ammonia. L-Glutamine + H2O <=> L-Glutamate + Ammonia (R00256, EC 6.3.5.5). Catalysed by carbamoyl-phosphate synthase large subunit: PtrM4_141050; carbamoyl-phosphate synthase small subunit: PtrM4_126320; carbamoyl-phosphate synthase / aspartate carbamoyltransferase: PtrM4_033780.
Urea <=> Urea-1-carboxylate. ATP + Urea + HCO3- <=> ADP + Orthophosphate + Urea-1-carboxylate (R00774, EC 6.3.4.6). Catalysed by urea/guanidine carboxylase: PtrM4_126230 (6347695).
Urea => Ammonia + HCO3-. Urea + 2 H2O <=> HCO3- + 2 Ammonia (R13420, EC 3.5.1.5). Catalysed by urease: PtrM4_117050 (6342997).
2-Oxoglutarate => L-Glutamate. L-Alanine + 2-Oxoglutarate <=> Pyruvate + L-Glutamate (R00258, EC 2.6.1.2). Catalysed by alanine transaminase: PtrM4_049840 (6344753).
2-Oxoglutarate => L-Glutamate. L-Aspartate + 2-Oxoglutarate <=> Oxaloacetate + L-Glutamate (R00355, EC 2.6.1.1). Catalysed by aspartate aminotransferase, cytoplasmic: PtrM4_066750 (6341305); aspartate aminotransferase, mitochondrial: PtrM4_101910 (6344340).

Name of this pathway: Arginine biosynthesis - Pyrenophora tritici-repentis
KEGG pathway ptrr00220
Class: Metabolism > Amino acid metabolism

## Modules complete in this genome
Ornithine biosynthesis, glutamate => ornithine (M00028)
Arginine biosynthesis, ornithine => arginine (M00844)
